A KEGG organism pathway
Organism: Desulfuromonas sp. DDH964 (Prokaryotes > Bacteria > Thermodesulfobacteriota > Desulfuromonas)
The steps and any description are KEGG's general ones. This genome's genes are matched to them by orthology.

## Genes
  DBW_2811: NAD-dependent DNA ligase [K01972; EC 6.5.1.2]
  DBW_0995: DNA polymerase I [K02335; EC 2.7.7.7]
  DBW_0618: ATP-dependent DNA helicase PcrA [K03657; EC 5.6.2.4]
  DBW_3213: ATP-dependent DNA helicase Rep [K03657; EC 5.6.2.4]
  DBW_3644: excinuclease ABC subunit A [K03701]
  DBW_0399: excinuclease ABC subunit B [K03702]
  DBW_0956: excinuclease ABC subunit C [K03703]
  DBW_3648: transcription-repair coupling factor [K03723; EC 5.6.2.4]

This pathway is Nucleotide excision repair - Desulfuromonas sp. DDH964.
KEGG pathway deu03420
Class: Genetic Information Processing > Replication and repair
